A KEGG organism pathway
Organism: Kangiella koreensis (Prokaryotes > Bacteria > other Gammaproteobacteria > Kangiella)
Projected from a reference pathway through KEGG orthologs, so not all of it need apply to this organism.

[Reactions]
sn-Glycerol 3-phosphate => 1-Acyl-sn-glycerol 3-phosphate. sn-Glycerol 3-phosphate + Acyl-CoA <=> 1-Acyl-sn-glycerol 3-phosphate + CoA (R00851, EC 2.3.1.15). Catalysed by glycerol-3-phosphate O-acyltransferase: Kkor_0145.
1-Acyl-sn-glycerol 3-phosphate => Phosphatidate. Phosphatidate + CoA <=> 1-Acyl-sn-glycerol 3-phosphate + Acyl-CoA (R02241, EC 2.3.1.51). Catalysed by 1-acyl-sn-glycerol-3-phosphate acyltransferase: Kkor_0954, Kkor_1084.
Acyl phosphate + sn-Glycerol 3-phosphate => 1-Acyl-sn-glycerol 3-phosphate. Acyl phosphate + sn-Glycerol 3-phosphate <=> 1-Acyl-sn-glycerol 3-phosphate + Orthophosphate (R12241, EC 2.3.1.275). Catalysed by acyl phosphate:glycerol-3-phosphate acyltransferase: Kkor_2167.
1,2-Diacyl-sn-glycerol => Phosphatidate. ATP + 1,2-Diacyl-sn-glycerol <=> ADP + Phosphatidate (R02240, EC 2.7.1.107). Catalysed by diacylglycerol kinase (ATP): Kkor_2126.
Glycerol <=> D-Glyceraldehyde. Glycerol + NADP+ <=> D-Glyceraldehyde + NADPH + H+ (R01041, EC 1.1.1.2). Catalysed by alcohol dehydrogenase (NADP+): Kkor_0616.
Acyl-[acyl-carrier protein] => Acyl phosphate. Acyl-[acyl-carrier protein] + Orthophosphate <=> Acyl phosphate + Acyl-carrier protein (R12240, EC 2.3.1.274). Catalysed by phosphate acyltransferase: Kkor_1185.

Name of this pathway: Glycerolipid metabolism - Kangiella koreensis
KEGG pathway kko00561
Class: Metabolism > Lipid metabolism
